MapMan bin: Protein translocation > endoplasmic reticulum > co-translational insertion system > accessory component TPR7
Species: Beta vulgaris
Database: MapMan bin assignment (PLAZA 5.0)
Identifier: 23.3.1.6
Parent bin: Protein translocation > endoplasmic reticulum > co-translational insertion system

Genes assigned to this bin (1):
- EL10Ac7g16263
